Organism: Sphingomonas alpina. Proteins placed by automatic annotation (unreviewed entries).

Sub-pathway: phenylpyruvate from prephenate
Step 1 of 1: prephenate dehydratase (EC 4.2.1.51). Genes: H3Z74_23030 (A0A7H0LIH3)
  prephenate + H(+) = 3-phenylpyruvate + CO2 + H2O [RHEA:21648]

Pathway: L-phenylalanine biosynthesis (amino-acid biosynthesis) in Sphingomonas alpina.
